# Photosynthesis > photophosphorylation > photosystem I > PS-I complex > component PsaN

Organism: Pisum sativum
Source: MapMan bin assignment (PLAZA 5.0)

Genes assigned to this bin (1):
- Psat5g063680

Identifier: 1.1.4.2.14
Parent bin: Photosynthesis > photophosphorylation > photosystem I > PS-I complex
